Oxidative phosphorylation in Sphingomonas gilva

Class: Energy metabolism. Proteins placed by automatic annotation (unreviewed entries).

Member: cytochrome-c oxidase (EC 7.1.1.9). Genes: ctaD (D1610_08250, A0A396RXI6)
  4 Fe(II)-[cytochrome c] + O2 + 8 H(+)(in) = 4 Fe(III)-[cytochrome c] + 2 H2O + 4 H(+)(out) [RHEA:11436]
